Pathway: altered carbohydrate metabolic pathway
Species: Pan paniscus
Database: Rat Genome Database Pathway Ontology annotations
Description: Those pathways of carbohydrate metabolism that deviate from what their normal course should be. Aberrant carbohydrate metabolic pathways, alone or in combination with other pathways, underlie various diseases.
Identifier: PW:0000305
Parent terms: is a carbohydrate metabolic pathway; is a altered metabolic pathway
Child terms with annotated genes: altered galactose metabolic pathway (1)
Evidence codes: ISO sequence orthology

Genes annotated directly (1):
- HK2 (hexokinase 2): ISO PMID:7948023

Further genes annotated to more specific terms (1):
- G6PC1 (glucose-6-phosphatase catalytic subunit 1)
